methyl indole-3-acetate interconversion

Organism: Zea mays Oh43
Source: MaizeGDB_E2P2_Oh43 E2P2 pathway table (computationally predicted pathway/genome database)

Steps:
1. S-adenosyl-L-methionine + (indol-3-yl)acetate => methyl (indol-3-yl)acetate + S-adenosyl-L-homocysteine (EC 2.1.1.278; RXN-9825)
   no enzyme is linked to this step in the database
   follows step 2
2. methyl (indol-3-yl)acetate + H2O => H+ + (indol-3-yl)acetate + methanol (EC 3.1.1.1; RXN-10711)
   enzyme: carboxylesterase, encoded by Zm00039ab011260, Zm00039ab038510, Zm00039ab038520, Zm00039ab040470, Zm00039ab049310, Zm00039ab067180, Zm00039ab091750, Zm00039ab094710, Zm00039ab099390, Zm00039ab101210, Zm00039ab101250, Zm00039ab112790, Zm00039ab112800, Zm00039ab118010, Zm00039ab118020, Zm00039ab120240, Zm00039ab120530, Zm00039ab120540, Zm00039ab120670, Zm00039ab124460, Zm00039ab124480, Zm00039ab133190, Zm00039ab145820, Zm00039ab148700, Zm00039ab150610, Zm00039ab165910, Zm00039ab165920, Zm00039ab182260, Zm00039ab182390, Zm00039ab199560, Zm00039ab199570, Zm00039ab206500, Zm00039ab208930, Zm00039ab217960, Zm00039ab230110, Zm00039ab233480, Zm00039ab242660, Zm00039ab243340, Zm00039ab249890, Zm00039ab276000, Zm00039ab276010, Zm00039ab276030, Zm00039ab280550, Zm00039ab283200, Zm00039ab290540, Zm00039ab293610, Zm00039ab293720, Zm00039ab293730, Zm00039ab297970, Zm00039ab300220, Zm00039ab306440, Zm00039ab306450, Zm00039ab306460, Zm00039ab306480, Zm00039ab314400, Zm00039ab315660, Zm00039ab321560, Zm00039ab321810, Zm00039ab321850, Zm00039ab321870, Zm00039ab321890, Zm00039ab321900, Zm00039ab321920, Zm00039ab333800, Zm00039ab335900, Zm00039ab335910, Zm00039ab335950, Zm00039ab335980, Zm00039ab335990, Zm00039ab336360, Zm00039ab343120, Zm00039ab343170, Zm00039ab343180, Zm00039ab345690, Zm00039ab345700, Zm00039ab345710, Zm00039ab345720, Zm00039ab345780, Zm00039ab349790, Zm00039ab357240, Zm00039ab357430, Zm00039ab358480, Zm00039ab358490, Zm00039ab359450, Zm00039ab373510, Zm00039ab380910, Zm00039ab384480, Zm00039ab384500, Zm00039ab391240, Zm00039ab406360, Zm00039ab432960

Genes (91): Zm00039ab011260, Zm00039ab038510, Zm00039ab038520, Zm00039ab040470, Zm00039ab049310, Zm00039ab067180, Zm00039ab091750, Zm00039ab094710, Zm00039ab099390, Zm00039ab101210, Zm00039ab101250, Zm00039ab112790, Zm00039ab112800, Zm00039ab118010, Zm00039ab118020, Zm00039ab120240, Zm00039ab120530, Zm00039ab120540, Zm00039ab120670, Zm00039ab124460, Zm00039ab124480, Zm00039ab133190, Zm00039ab145820, Zm00039ab148700, Zm00039ab150610, Zm00039ab165910, Zm00039ab165920, Zm00039ab182260, Zm00039ab182390, Zm00039ab199560, Zm00039ab199570, Zm00039ab206500, Zm00039ab208930, Zm00039ab217960, Zm00039ab230110, Zm00039ab233480, Zm00039ab242660, Zm00039ab243340, Zm00039ab249890, Zm00039ab276000, Zm00039ab276010, Zm00039ab276030, Zm00039ab280550, Zm00039ab283200, Zm00039ab290540, Zm00039ab293610, Zm00039ab293720, Zm00039ab293730, Zm00039ab297970, Zm00039ab300220, Zm00039ab306440, Zm00039ab306450, Zm00039ab306460, Zm00039ab306480, Zm00039ab314400, Zm00039ab315660, Zm00039ab321560, Zm00039ab321810, Zm00039ab321850, Zm00039ab321870, Zm00039ab321890, Zm00039ab321900, Zm00039ab321920, Zm00039ab333800, Zm00039ab335900, Zm00039ab335910, Zm00039ab335950, Zm00039ab335980, Zm00039ab335990, Zm00039ab336360, Zm00039ab343120, Zm00039ab343170, Zm00039ab343180, Zm00039ab345690, Zm00039ab345700, Zm00039ab345710, Zm00039ab345720, Zm00039ab345780, Zm00039ab349790, Zm00039ab357240, Zm00039ab357430, Zm00039ab358480, Zm00039ab358490, Zm00039ab359450, Zm00039ab373510, Zm00039ab380910, Zm00039ab384480, Zm00039ab384500, Zm00039ab391240, Zm00039ab406360, Zm00039ab432960

Identifier: PWY-6303
Synonyms: MeIAA interconversion; Methyl IAA biosynthesis
Pathway class: Auxin Biosynthesis; Metabolite Interconversion
Linked pathways: (indol-3-yl)acetate -> indole-3-acetate biosynthesis II
Evidence in the reference record: experimental
References: PMID 16169896, 18467465

Summary (from the reference record of this pathway):
Indole-3-acetic acid (IAA) is an abundant form of the potent phytohormone auxin. It affects many aspects of plant growth and development and also participates in responses to biotic and abiotic stimuli [PMID 15749753, 18541211]. IAA can be conjugated to a number of small molecules, including sugars and amino acids and it can be modified with additional functional groups, including a methyl group. All of these additions, including methylation, can affect the biological activity and biochemical properties of this important hormone [PMID 15749753]. The biological relevance of methyl IAA (MeIAA) is still under investigation. The addition of a methyl group to IAA converts it from an acid to a nonpolar compound and should enable it to cross membranes more easily. [PMID 18467465]. Some experiments suggest that MeIAA is an inactive form of IAA [PMID 18467465]. On the other hand, several studies have shown that the exogenous application of MeIAA can cause auxin-like phenotypic changes in plants, and, in some cases, the phenotypes are even stronger than when IAA is applied directly [PMID 16169896, 17926040]. Therefore, if MeIAA is inactive, this suggests that plants must have adequate levels of MeIAA methylesterase activity to convert exogenously applied MeIAA to IAA. Endogenous MeIAA, like methyl salicylate [PMID 17916738], may be a transport form of the hormone that is moved from its site of production to a site of auxin activity and then transformed into active IAA by methylesterases [PMID 18467465]. MeIAA is difficult to detect in plants [PMID 16169896, 18467465], and this compound only accumulates at very low levels in Arabidopsis [PMID 18367217] however it has been observed in a number of plant species (catalogued in KNApSAcK). In addition, the phenotypic effects caused by changes the levels of IAMT or MES activity in plants argue that this pathway is important for normal plant growth and development [PMID 16169896, 18467465]. Additional work will be needed to clarify the biological role of MeIAA and to identify the taxonomic distribution of this pathway that can reversibly methylate an important regulator of plant growth, development, and environmental response. Please note: Neither MeIAA nor MeIAA methylesterase activity have been experimentally verified in Populus trichocarpa or Picea glauca even though both have active IAA methyltransferases [PMID 17499822, 19369216]. However, it seems likely that the back reaction occurs. Notably, Populus trichocarpa and other Picea species do have predicted proteins with high similarity to the MeIAA methylesterase from Arabidopsis.
